Biotin biosynthesis in Artemisia annua

Class: Cofactor biosynthesis. Proteins placed by automatic annotation (unreviewed entries).

Other members. Genes: CTI12_AA325490 (A0A2U1MPY1)
